Mycolic acid biosynthesis in Thermoleophilum album

Class: Lipid metabolism. Proteins placed by automatic annotation (unreviewed entries).

Member: enoyl-[acyl-carrier-protein] reductase (NADH) (EC 1.3.1.9). Genes: SAMN02745716_0795 (A0A1H6FKX3), SAMN02745716_1075 (A0A1H6FPW4)
  a 2,3-saturated acyl-[ACP] + NAD(+) = a (2E)-enoyl-[ACP] + NADH + H(+) [RHEA:10240]
